Cell cycle organisation > DNA replication > telomere replication > telomere integrity maintenance complex > component CTC1
Lupinus albus, MapMan bin assignment (PLAZA 5.0)

Identifier: 13.2.5.2.3
Parent bin: Cell cycle organisation > DNA replication > telomere replication > telomere integrity maintenance complex

Genes assigned to this bin (5):
Lalb_Chr04g0264181 Lalb_Chr04g0264231 Lalb_Chr04g0264191 Lalb_Chr04g0264211 Lalb_Chr04g0264221
